Organism: Mangrovihabitans endophyticus. Proteins placed by automatic annotation (unreviewed entries).

Sub-pathway: NH(3) and pyruvate from L-alanine
Step 1 of 1: alanine dehydrogenase (EC 1.4.1.1). Genes: GCM10012284_58890 (A0A8J3FRI9)
  L-alanine + NAD(+) + H2O = pyruvate + NH4(+) + NADH + H(+) [RHEA:18405]

Pathway: L-alanine degradation via dehydrogenase pathway (amino-acid degradation) in Mangrovihabitans endophyticus.
